# omeprazole pharmacodynamics pathway

Organism: Rattus rattus
Source: Rat Genome Database Pathway Ontology annotations
Evidence codes: ISO sequence orthology

The pathway of omeprazole-target interaction and of the biochemical or physiological responses to drug. Omeprazole is a representative compound of a class of proton pump inhibitors used in the treatment of acid-related disorders. Genetic variations can cause differences in the response of the organism to the drug.

Genes annotated directly: ISO from SMPDB (11):
Hrh2, Sst, Atp4a, Ca1, Atp4b, Sstr4, Gast, Cckbr, Clic2, Slc26a3, Chrm3

Identifier: PW:0000769
Parent terms: is a omeprazole drug pathway
